Organism: Domibacillus iocasae. Proteins placed by automatic annotation (unreviewed entries).

Sub-pathway: L-glutamate 5-semialdehyde from L-glutamate
Step 1 of 2: glutamate 5-kinase (EC 2.7.2.11). Genes: proB (BA724_02050, A0A1E7DR97)
  L-glutamate + ATP = L-glutamyl 5-phosphate + ADP [RHEA:14877]
Step 2 of 2: glutamate-5-semialdehyde dehydrogenase (EC 1.2.1.41). Genes: proA (BA724_02045, A0A1E7DRJ6)
  L-glutamate 5-semialdehyde + phosphate + NADP(+) = L-glutamyl 5-phosphate + NADPH + H(+) [RHEA:19541]

Sub-pathway: L-glutamate 5-semialdehyde from L-ornithine
Step 1 of 1: ornithine aminotransferase (EC 2.6.1.13). Genes: rocD (BA724_14330, A0A1E7DTR4)
  a 2-oxocarboxylate + L-ornithine = L-glutamate 5-semialdehyde + an L-alpha-amino acid [RHEA:13877]

Sub-pathway: L-proline from L-glutamate 5-semialdehyde
Step 1 of 1: pyrroline-5-carboxylate reductase (EC 1.5.1.2). Genes: proC (BA724_09130, A0A1E7DMY3)
  L-proline + NADP(+) = (S)-1-pyrroline-5-carboxylate + NADPH + 2 H(+) [RHEA:14109]
  L-proline + NAD(+) = (S)-1-pyrroline-5-carboxylate + NADH + 2 H(+) [RHEA:14105]

Pathway: L-proline biosynthesis (amino-acid biosynthesis) in Domibacillus iocasae.
